Araha.33366s0002 targets
Arabidopsis halleri, PlantRegMap

Method: promoter motif matches that lie in conserved elements or pass the FunTFBS conservation filter

Targets with a functional binding site (FunTFBS) (22):
Araha.14613s0001, Araha.48303s0002, Araha.42090s0002, Araha.29284s0010, Araha.5900s0001, Araha.3286s0003, Araha.0396s0001, Araha.0097s0002, Araha.19277s0002, Araha.2130s0003, Araha.12795s0011, Araha.1373s0005, Araha.5510s0002, Araha.10584s0003, Araha.9346s0001, Araha.25299s0004, Araha.33322s0004, Araha.3761s0003, Araha.10976s0014, Araha.3205s0025, Araha.1906s0005, Araha.3323s0009

Targets with a motif in a conserved element (100):
Araha.0098s0007, Araha.0173s0012, Araha.0279s0001, Araha.0299s0013, Araha.0299s0014, Araha.0425s0010, Araha.0550s0028, Araha.0550s0030, Araha.0650s0017, Araha.0971s0020, Araha.10294s0014, Araha.10294s0026, Araha.1084s0039, Araha.10914s0008, Araha.10976s0008, Araha.11201s0002, Araha.11630s0015, Araha.11660s0006, Araha.11917s0001, Araha.12103s0004, Araha.12231s0004, Araha.1226s0001, Araha.12369s0003, Araha.12369s0004, Araha.12381s0002,
Araha.12817s0001, Araha.13291s0007, Araha.13516s0013, Araha.14754s0006, Araha.1486s0005, Araha.1658s0007, Araha.16829s0005, Araha.17454s0014, Araha.17470s0001, Araha.19188s0005, Araha.21283s0002, Araha.2214s0016, Araha.2249s0003, Araha.22556s0005, Araha.2321s0001, Araha.23599s0009, Araha.2361s0006, Araha.24237s0002, Araha.24922s0003, Araha.25336s0004, Araha.26185s0005, Araha.2756s0003, Araha.27935s0001, Araha.28134s0006, Araha.2817s0011,
Araha.2878s0027, Araha.2923s0001, Araha.2933s0002, Araha.3034s0018, Araha.30828s0006, Araha.3091s0007, Araha.3152s0010, Araha.32640s0004, Araha.33249s0002, Araha.33356s0002, Araha.33356s0003, Araha.3403s0026, Araha.3539s0003, Araha.3595s0001, Araha.36297s0002, Araha.3669s0001, Araha.3796s0003, Araha.3835s0003, Araha.3975s0017, Araha.4056s0003, Araha.4235s0018, Araha.44658s0001, Araha.4765s0009, Araha.5004s0002, Araha.52989s0006,
Araha.5385s0001, Araha.5534s0008, Araha.5856s0009, Araha.5970s0009, Araha.6003s0004, Araha.6032s0011, Araha.6556s0006, Araha.6604s0011, Araha.6900s0012, Araha.6997s0006, Araha.6997s0007, Araha.7050s0004, Araha.7212s0006, Araha.7562s0003, Araha.7802s0018, Araha.7802s0019, Araha.7942s0004, Araha.8409s0008, Araha.8705s0003, Araha.8789s0001, Araha.8824s0001, Araha.8824s0003, Araha.9087s0014, Araha.9097s0004, Araha.9156s0001
